# Bacterial secretion system - Oleispira antarctica
KEGG pathway oai03070
Organism: Oleispira antarctica (Prokaryotes > Bacteria > other Gammaproteobacteria > Oleispira)
The steps and any description are KEGG's general ones. This genome's genes are matched to them by orthology.
Class: Environmental Information Processing > Membrane transport

Genes:
OLEAN_C34820: Outer membrane efflux protein [K12340]
gspD (OLEAN_C04930): General secretion pathway protein D [K02453]
gspC (OLEAN_C04920): General secretion pathway protein C [K02452]
gspF (OLEAN_C19010): General secretion pathway protein F [K02455]
gspG (OLEAN_C19020): General secretion pathway protein G [K02456]
gspH (OLEAN_C19030): General secretion pathway protein H [K02457]
gspI (OLEAN_C19040): General secretion pathway protein I [K02458]
gspJ (OLEAN_C19050): General secretion pathway protein J [K02459]
gspK (OLEAN_C19060): General secretion pathway protein K [K02460]
gspL (OLEAN_C19070): General secretion pathway protein L [K02461]
gspM (OLEAN_C19080): General secretion pathway M protein [K02462]
OLEAN_C19000: Type II secretion system protein E [K02454; EC 7.4.2.8]
OLEAN_C35000: Type II secretion system protein E [K02454; EC 7.4.2.8]
secD (OLEAN_C29090): Protein-export membrane protein SecD [K03072]
secF (OLEAN_C29080): Membrane protein SecF, protein translocase subunit [K03074]
secE (OLEAN_C02310): Membrane protein SecE, protein translocase subunit [K03073]
secG (OLEAN_C32840): Membrane protein SecG, protein translocase subunit [K03075]
secY (OLEAN_C02640): Membrane protein SecY, protein translocase subunit [K03076]
yajC (OLEAN_C29100): membrane protein YajC [K03210]
OLEAN_C39170: Protein YidC [K03217]
secA (OLEAN_C29990): ATPase SecA, protein translocase subunit [K03070; EC 7.4.2.8]
ftsY (OLEAN_C00560): putative Signal recognition particle receptor [K03110]
secB (OLEAN_C03540): Chaperone SecB, protein translocase subunit [K03071]
OLEAN_C13670: Signal recognition particle protein, subunit SRP54 [K03106; EC 3.6.5.4]
tatA (OLEAN_C33120): Integral membrane protein TatA [K03116]
tatB (OLEAN_C33130): Integral membrane protein TatB [K03117]
tatC (OLEAN_C33140): Integral membrane protein TatC [K03118]
OLEAN_C25930: Conserved hypothetical protein [K11904]
OLEAN_C25970: conserved hypothetical protein [K11903]
OLEAN_C26050: conserved hypothetical protein [K11906]
OLEAN_C26080: conserved hypothetical protein [K11891]
OLEAN_C26070: OmpA family protein [K11892]
OLEAN_C26100: Probable ClpA/B-type chaperone [K11907]
OLEAN_C26040: putative FHA domain protein [K11913]
